A KEGG organism pathway
Organism: Clostridium asparagiforme (Prokaryotes > Bacteria > Clostridia > Enterocloster)
The steps and any description are KEGG's general ones. This genome's genes are matched to them by orthology.

Reactions
  L-Tyrosine <=> 3-(4-Hydroxyphenyl)pyruvate. L-Tyrosine + 2-Oxoglutarate <=> 3-(4-Hydroxyphenyl)pyruvate + L-Glutamate (R00734, EC 2.6.1.1, 2.6.1.9). Catalysed by histidinol-phosphate aminotransferase: NQ535_13380; aspartate aminotransferase: NQ535_13375.

Name of this pathway: Novobiocin biosynthesis - Clostridium asparagiforme
KEGG pathway casp00401
Class: Metabolism > Biosynthesis of other secondary metabolites
